DNA replication in Saccharopolyspora flava

Class: Genetic information processing. Proteins placed by automatic annotation (unreviewed entries).

Member: ribonucleoside-diphosphate reductase (EC 1.17.4.1). Genes: SAMN05660874_04606 (A0A1I6U568), SAMN05660874_04607 (A0A1I6U5E8)
  a 2'-deoxyribonucleoside 5'-diphosphate + [thioredoxin]-disulfide + H2O = a ribonucleoside 5'-diphosphate + [thioredoxin]-dithiol [RHEA:23252]
